Organism: Tarenaya hassleriana
Source: SpiderflowerCyc enzyme list, placed on PMN pathways by enzyme name (computationally predicted pathway/genome database)

Reactions in order:
1. (3S)-2,3-epoxy-2,3-dihydrosqualene => α-amyrin (EC 5.4.99.40)
   enzyme: alpha-amyrin synthase, encoded by LOC104812339, LOC104813625, LOC104817918, LOC104818549, LOC104808356, LOC104808108, LOC104808110, LOC104815706, LOC104809000, LOC104810283

Genes (10): LOC104812339, LOC104813625, LOC104817918, LOC104818549, LOC104808356, LOC104808108, LOC104808110, LOC104815706, LOC104809000, LOC104810283

The pathway described above is: α-amyrin biosynthesis

Identifier: PWY-5377
Pathway class: Triterpenoid Biosynthesis
Evidence in the reference record: experimental
References: PMID 11247608

Summary (from the reference record of this pathway):
Thousands of nonsteroidal triterpenes have been identified, though functions for specific compounds remain to be determined. The triterpene α-amyrin is synthesized from oxidosqualene by a multifunctional 2,3-oxidosqualene-triterpene cyclase, β-amyrin synthase. This enzyme catalyzes the cyclization, rearrangement and deprotonation of oxidosqualene to simultaneously form the triterpene compounds α-amyrin, β-amyrin, and lupeol[PMID 11247608].
